One subsystem of EMBL GEMs Buchnera aphidicola Diuraphis noxia, a genome-scale metabolic model of Buchnera aphidicola Diuraphis noxia: 18 reactions and 12 genes.
The model file names no subsystems; reactions are grouped by the subsystem or pathway that their identifiers have in BiGG, VMH, KEGG or MetaCyc, so a group may be only a fragment of its pathway.

reaction | equation | compartment | EC | gene rule | PMID
3-deoxy-D-arabino-heptulosonate 7-phosphate synthetase | D-Erythrose 4-phosphate + H2O + Phosphoenolpyruvate → 2-Dehydro-3-deoxy-D-arabino-heptonate 7-phosphate + Phosphate | cytosol | 2.5.1.54 | WP_075433179.1 | -
3-dehydroquinate synthase | 2-Dehydro-3-deoxy-D-arabino-heptonate 7-phosphate → 3-Dehydroquinate + Phosphate | cytosol | 4.2.3.4 | WP_075433541.1 | -
3-dehydroquinate dehydratase, irreversible | 3-Dehydroquinate → 3-Dehydroshikimate + H2O | cytosol | 4.2.1.10 | WP_075433424.1 | -
Shikimate dehydrogenase | 3-Dehydroshikimate + H+ + NADPH ⇌ NADP+ + Shikimate | cytosol | 1.1.1.282 | WP_075433499.1 | -
Shikimate kinase | ATP + Shikimate → ADP + H+ + Shikimate 5-phosphate | cytosol | 2.7.1.71 | WP_075433542.1 | -
3-phosphoshikimate 1-carboxyvinyltransferase | Phosphoenolpyruvate + Shikimate 5-phosphate ⇌ 5-O-(1-Carboxyvinyl)-3-phosphoshikimate + Phosphate | cytosol | 2.5.1.19 | WP_075433345.1 | -
Chorismate synthase | 5-O-(1-Carboxyvinyl)-3-phosphoshikimate → Chorismate + Phosphate | cytosol | 4.2.3.5 | WP_075433158.1 | -
Anthranilate synthase | Chorismate + L-Glutamine → Anthranilate + L-Glutamate + H+ + Pyruvate | cytosol | 4.1.3.27 | - | -
Anthranilate phosphoribosyltransferase | Anthranilate + 5-Phospho-alpha-D-ribose 1-diphosphate → Diphosphate + N-(5-Phospho-D-ribosyl)anthranilate | cytosol | 2.4.2.18 | WP_075433315.1 | -
Phosphoribosylanthranilate isomerase (irreversible) | N-(5-Phospho-D-ribosyl)anthranilate → 1-(2-Carboxyphenylamino)-1-deoxy-D-ribulose 5-phosphate | cytosol | 5.3.1.24 | WP_075433314.1 | -
Indole-3-glycerol-phosphate synthase | 1-(2-Carboxyphenylamino)-1-deoxy-D-ribulose 5-phosphate + H+ → C'-(3-Indolyl)-glycerol 3-phosphate + CO2 + H2O | cytosol | 4.1.1.48 | WP_075433314.1 | -
Tryptophan synthase (indoleglycerol phosphate) | C'-(3-Indolyl)-glycerol 3-phosphate + L-Serine → Glyceraldehyde 3-phosphate + H2O + L-Tryptophan | cytosol | 4.2.1.20 | WP_075433312.1 and WP_075433313.1 | -
Tryptophan synthase (indoleglycerol phosphate) | C'-(3-Indolyl)-glycerol 3-phosphate → Glyceraldehyde 3-phosphate + Indole | cytosol | 4.2.1.20 | WP_075433312.1 and WP_075433313.1 | -
Tryptophan synthase (indole) | Indole + L-Serine → H2O + L-Tryptophan | cytosol | 4.2.1.20 | WP_075433312.1 and WP_075433313.1 | -
Phenylalanine transaminase | 2-Oxoglutarate + L-Phenylalanine ⇌ L-Glutamate + Phenylpyruvate | cytosol | 2.6.1.9 | - | -
Chorismate mutase | Chorismate → Prephenate | cytosol | 5.4.99.5 | WP_075433417.1 | -
Prephenate dehydratase | H+ + Prephenate → CO2 + H2O + Phenylpyruvate | cytosol | 4.2.1.91 | WP_075433417.1 | -
Phospho-L-tyrosine phosphatase (periplasmic) | H2O + Phosphotyrosine → Phosphate + L-Tyrosine | periplasm | - | - | -

Subsystem: Tyrosine, Tryptophan, and Phenylalanine Metabolism